Solute transport > carrier-mediated transport > MPC pyruvate carrier complex > component MPC1
Salvia bowleyana, MapMan bin assignment (PLAZA 5.0)

Identifier: 24.2.22.1
Parent bin: Solute transport > carrier-mediated transport > MPC pyruvate carrier complex

Genes assigned to this bin (3):
- SalBow1G8061
- SalBow5G3501
- SalBow5G4523
